L-histidine degradation into L-glutamate in Xanthomonas campestris pv. campestris str. B100

Class: Amino-acid degradation. Proteins placed by automatic annotation (unreviewed entries).

Sub-pathway: N-formimidoyl-L-glutamate from L-histidine
Step 2 of 3: urocanate hydratase (EC 4.2.1.49). Genes: hutU (XCCB100_2683, B0RUX5)
  4-imidazolone-5-propanoate = trans-urocanate + H2O [RHEA:13101]
Step 3 of 3: imidazolonepropionase (EC 3.5.2.7). Genes: hutI (XCCB100_2680, B0RUX2)
  4-imidazolone-5-propanoate + H2O = N-formimidoyl-L-glutamate [RHEA:23660]
